# Nitrogen metabolism - Lacticaseibacillus rhamnosus GG
KEGG pathway lrh00910
Organism: Lacticaseibacillus rhamnosus GG (Prokaryotes > Bacteria > Bacilli > Lacticaseibacillus)
Genes are placed on KEGG's reference pathway by orthology. The organism may not use every step.
Class: Metabolism > Energy metabolism

The biological process of the nitrogen cycle is a complex interplay among different microorganisms catalyzing different reactions, where nitrogen is found in various oxidation states ranging from +5 in nitrate to -3 in ammonia. The core nitrogen cycle involves four reduction pathways and two oxidation pathways. Nitrogen fixation is the process of reducing atmospheric molecular nitrogen to ammonia, a biologically useful reduced form incorporated into amino acids and other vital compounds. The ability of fixing atmospheric nitrogen by the nitrogenase enzyme complex is present in restricted prokaryotes (diazotrophs). The other reduction pathways are assimilatory nitrate reduction and dissimilatory nitrate reduction both for conversion to ammonia, and denitrification. Denitrification is a respiration in which nitrate or nitrite is reduced as a terminal electron acceptor under low oxygen or anoxic conditions, producing gaseous nitrogen compounds (N2, NO and N2O) to the atmosphere. The two oxidation pathways are nitrification and anaerobic ammonium oxidation (anammox). Nitrification is the oxidation of ammonia (NH3) with oxygen into nitrite followed by the oxidation of nitrite into nitrate. The first step is performed by ammonia-oxidizing microorganisms (e.g., Nitrosomonas and Nitrosococcus) and the second step by nitrite-oxidizing microorganisms (e.g., Nitrobacter). Anammox is a biochemical process of oxidizing ammonium (NH4+) into dinitrogen gas (N2) using nitrite as an electron acceptor. It occurs in the anammoxosome, a membrane bound compartment inside the cytoplasm, of anammox bacteria (e.g., Planctomycetes).

## Reactions
Ammonia => L-Glutamine. ATP + L-Glutamate + Ammonia <=> ADP + Orthophosphate + L-Glutamine (R00253, EC 6.3.1.2). Catalysed by glutamine synthetase: glnA (LGG_00536), glnA (LGG_01696).
L-Glutamate <=> Ammonia. L-Glutamate + NADP+ + H2O <=> 2-Oxoglutarate + Ammonia + NADPH + H+ (R00248, EC 1.4.1.13, 1.4.1.4). Catalysed by glutamate dehydrogenase (NADP+): gdhA (LGG_00607); glutamate synthase (NADPH) large chain: gltB (LGG_02531); glutamate synthase (NADPH) small chain: gltD (LGG_02530).
L-Glutamine => L-Glutamate. 2 L-Glutamate + NADP+ <=> L-Glutamine + 2-Oxoglutarate + NADPH + H+ (R00114, EC 1.4.1.13). Catalysed by glutamate synthase (NADPH) large chain: gltB; glutamate synthase (NADPH) small chain: gltD.
CO2 => HCO3-. HCO3- + H+ <=> CO2 + H2O (R10092, EC 4.2.1.1). Catalysed by carbonic anhydrase: cah (LGG_00624).
